Pathway: Glycosaminoglycan biosynthesis - chondroitin sulfate / dermatan sulfate - Mustela nigripes (black-footed ferret)
KEGG pathway mnp00532
Organism: Mustela nigripes (black-footed ferret) (Eukaryotes > Animals > Mammals > Carnivora)
Genes are placed on KEGG's reference pathway by orthology. The organism may not use every step.
Class: Metabolism > Glycan biosynthesis and metabolism

Glycosaminoglycans (GAGs) are linear polysaccharide chains consisting of repeating disaccharide units and form proteglycans by covalently attaching to their core proteins. Chondroitin sulfate (CS) is a glycosaminoglycan with the disaccharide unit of beta-D-galactosamine (GalNAc) and beta-D-glucuronic acid (GlcA), and often modified with ester-linked sulfate at certain positions. Dermatan sulfate (DS) is a modified form of CS, in which a portion of D-glucuronate residues is epimerized to L-iduronates (IdoA). CS and DS are linked to serine residues in core proteins via a linkage tetrasaccharide formed by the transfer of xylose and three more residues. The assembly process of CS is initiated by transferring GalNAc residue to the linkage tetrasaccharide. The polymerization is catalyzed by bifunctional enzymes (chondroitin synthases) possessing both beta 1,3 glucuronosyltransferase and beta 1,4 N-acetylgalactosaminyltransferase activities. Chondroitin polymerization also requires the action of the chondroitin polymerizing factor. There are various O-sulfation patterns in CS and DS, where 4-O sulfation and 6-O sulfation of GalNAc and 2-O-sulfation of the uronic acids (GlcA / IdoA) are mainly found.

Glycosaminoglycan biosynthesis, linkage tetrasaccharide (module M00057, complete in this genome)
1) [Protein]-L-serine => (Xyl)1 (Ser)1. UDP-D-xylose + [Protein]-L-serine <=> UDP + G00154 (R05925, EC 2.4.2.26). Catalysed by protein xylosyltransferase: XYLT2 (132004578), XYLT1 (132026871).
2) (Xyl)1 (Ser)1 => (Gal)1 (Xyl)1 (Ser)1. UDP-D-galactose + G00154 <=> UDP + G00155 (R05926, EC 2.4.1.133). Catalysed by xylosylprotein 4-beta-galactosyltransferase: B4GALT7 (132027399).
3) (Gal)1 (Xyl)1 (Ser)1 => (Gal)2 (Xyl)1 (Ser)1. UDP-D-galactose + G00155 <=> UDP + G00156 (R05927, EC 2.4.1.134). Catalysed by galactosylxylosylprotein 3-beta-galactosyltransferase: B3GALT6 (132001037).
4) (Gal)2 (Xyl)1 (Ser)1 => (Gal)2 (GlcA)1 (Xyl)1 (Ser)1. UDP-D-glucuronate + G00156 <=> UDP + G00157 (R05928, EC 2.4.1.135). Catalysed by galactosylgalactosylxylosylprotein 3-beta-glucuronosyltransferase 3: B3GAT3 (132020037).

Glycosaminoglycan biosynthesis, chondroitin sulfate backbone (module M00058, complete in this genome)
1) (Gal)2 (GlcA)1 (Xyl)1 (Ser)1 => (Gal)2 (GalNAc)1 (GlcA)1 (Xyl)1 (Ser)1. UDP-N-acetyl-D-galactosamine + G00157 <=> UDP + G00158 (R05929, EC 2.4.1.174). Catalysed by chondroitin sulfate N-acetylgalactosaminyltransferase 1/2: CSGALNACT1 (132006455), CSGALNACT2 (132016599).
2) (Gal)2 (GalNAc)1 (GlcA)1 (Xyl)1 (Ser)1 => (Gal)2 (GalNAc)1 (GlcA)2 (Xyl)1 (Ser)1. UDP-D-glucuronate + G00158 <=> UDP + G00159 (R05931, EC 2.4.1.226). Catalysed by chondroitin polymerizing factor: CHPF (132013582); chondroitin polymerizing factor 2: CHPF2 (132015556); chondroitin sulfate synthase: CHSY1 (131999099), CHSY3 (132027860).
3) (Gal)2 (GalNAc)1 (GlcA)2 (Xyl)1 (Ser)1 => (Gal)2 (GalNAc)2 (GlcA)2 (Xyl)1 (Ser)1. UDP-N-acetyl-D-galactosamine + G00159 <=> UDP + G00160 (R05932, EC 2.4.1.175). Catalysed by chondroitin polymerizing factor: CHPF; chondroitin sulfate synthase: CHSY1, CHSY3.

Further reactions
Chondroitin <=> Dermatan (R04104, EC 5.1.3.19). Catalysed by chondroitin-glucuronate 5-epimerase: DSE (132018386), DSEL (132023674).

Other genes on the map
CHST11 (132019301): carbohydrate sulfotransferase 11 isoform X1 [K01017; EC 2.8.2.5]
CHST3 (132016430): carbohydrate sulfotransferase 3 [K01020; EC 2.8.2.17]
UST (132018228): dermatan/chondrotin sulfate uronyl 2-O-sulfotransferase UST [K03193; EC 2.8.2.-]
CHST12 (132026434): carbohydrate sulfotransferase 12 [K04742; EC 2.8.2.5]
CHST7 (132007355): carbohydrate sulfotransferase 7 [K04743; EC 2.8.2.17]
CHST13 (132011626): carbohydrate sulfotransferase 13 [K07779; EC 2.8.2.5]
CHST14 (131998700): carbohydrate sulfotransferase 14 [K08105; EC 2.8.2.35]
CHST15 (132016855): carbohydrate sulfotransferase 15 [K08106; EC 2.8.2.33]

Modules complete in this genome
Glycosaminoglycan biosynthesis, linkage tetrasaccharide (M00057)
Glycosaminoglycan biosynthesis, chondroitin sulfate backbone (M00058)
